Organism: Musa acuminata
Source: BananaCyc enzyme list, placed on PMN pathways by enzyme name (computationally predicted pathway/genome database)

Steps:
1. UDP-α-D-glucose + genistin => genistin 7-gentiobioside + UDP + H+ (EC 2.4.1.-)
   enzyme: genistin 1,6-glucosyltransferase, encoded by MA11_G04690

Genes (1): MA11_G04690

Pathway name: genistin gentiobioside biosynthesis

Identifier: PWY-7145
Synonyms: genistein 3-O-gentiobioside biosynthesis
Pathway class: Isoflavonoid Biosynthesis
Linked pathways: genistin -> genistein conjugates interconversion
Expected taxonomic range: Magnoliopsida
Expected taxonomic range: Magnoliopsida
References: PMID 22953905, 22617716, 22644850, 22314287, 11730862, 19561332

Summary (from the reference record of this pathway):
Genistin is involved in the conjugation circle of genistein which facilitates the transportation, storage and bioactivation of the isoflavone in the metabolic grid of defense in plants (see genistein conjugates interconversion) [PMID 11730862]. In addition isoflavones such as genistin and further glucosylated derivatives are valuable pharmaceutical constituents in human food which have been shown to induce cancer cell apoptosis [PMID 22953905], are considered nonhazardous because of their non-teratogenic nature [PMID 22617716], have anti-inflammatory and anti-oxidative properties [PMID 22644850] and are appraised overall as dietary components exerting anti-invasive and anti-metastatic activities [PMID 22314287]. The genistin 1,6-glucosyltransferase which glucosylates the (1->6) position of the glucose moiety of genistin hence forming genistin 7-gentiobioside is characterized as a multifunctional enzyme [PMID 19561332]. However, the regiospecificity of the glucosylation demonstrated towards a number of phenolics indicates the preference of flavonols and isoflavones. The occurrence and physiological role of the various flavonol gentiobiosides remains to be shown.
